One subsystem of EMBL GEMs Streptomyces avermitilis MA 4680 NBRC 14893, a genome-scale metabolic model of Streptomyces avermitilis MA 4680 NBRC 14893: 5 reactions and 8 genes.
The model file names no subsystems; reactions are grouped by the subsystem or pathway that their identifiers have in BiGG, VMH, KEGG or MetaCyc, so a group may be only a fragment of its pathway.

1. Glutamine synthetase, EC 6.3.1.2
   ATP + L-Glutamate + Ammonium -> ADP + L-Glutamine + H+ + Phosphate  (cytosol)
   Genes: WP_010987399.1

2. Glutaminase, EC 6.3.5.5
   L-Glutamine + H2O -> L-Glutamate + Ammonium  (cytosol)
   Genes: WP_010982752.1

3. Glutamate Decarboxylase, EC 4.1.1.15
   L-Glutamate + H+ -> 4-Aminobutanoate + CO2  (cytosol)
   Genes: WP_010985032.1 or WP_010986079.1

4. Glutamate dehydrogenase  NAD, EC 1.4.1.4
   L-Glutamate + H2O + NAD+ -> 2-Oxoglutarate + H+ + NADH + Ammonium  (cytosol)
   Genes: WP_010983075.1 or WP_010986480.1

5. Glutamate synthase (NADPH), EC 1.4.1.13
   2-Oxoglutarate + L-Glutamine + H+ + NADPH -> 2 L-Glutamate + NADP+  (cytosol)
   Genes: WP_010987591.1 and WP_078234556.1

Subsystem: Glutamate metabolism